EMBL GEMs Tistrella mobilis KA081020 065: Arginine and proline metabolism
Organism: Tistrella mobilis KA081020 065
35 reactions and 39 genes.
The model file names no subsystems; reactions are grouped by the subsystem or pathway that their identifiers have in BiGG, VMH, KEGG or MetaCyc, so a group may be only a fragment of its pathway.

1. Acetylornithine deacetylase (ACODA), EC 3.5.1.16
   N2-Acetyl-L-ornithine + H2O → Acetate + Ornithine  (cytosol)
   Genes: WP_014746845.1

2. Ornithine cyclodeaminase (ORNCD), EC 4.3.1.12
   Ornithine → Ammonium + L-Proline  (cytosol)
   Genes: WP_014745867.1 or WP_014747091.1 or WP_086015131.1

3. Proline dehydrogenase (PROD2), EC 1.5.99.8
   FAD + L-Proline → 1-Pyrroline-5-carboxylate + FADH2 + H+  (cytosol)
   Genes: WP_014744127.1 or WP_014745095.1

4. 1-pyrroline-5-carboxylate dehydrogenase (P5CD), EC 1.5.1.12
   1-Pyrroline-5-carboxylate + 2 H2O + NAD+ → L-Glutamate + H+ + NADH  (cytosol)
   Genes: WP_014744127.1 or WP_014745095.1

5. N-acetylglutamate synthase (ACGS), EC 2.3.1.1
   Acetyl-CoA + L-Glutamate → N-Acetyl-L-glutamate + CoA + H+  (cytosol)
   Genes: WP_014743874.1

6. Acetylglutamate kinase (ACGK), EC 2.7.2.8
   N-Acetyl-L-glutamate + ATP → N-Acetyl-L-glutamyl 5-phosphate + ADP  (cytosol)
   Genes: argB [WP_014746225_1]

7. N-acetyl-g-glutamyl-phosphate reductase (AGPR), EC 1.2.1.38
   N-Acetyl-L-glutamate 5-semialdehyde + NADP+ + Phosphate ⇌ N-Acetyl-L-glutamyl 5-phosphate + H+ + NADPH  (cytosol)
   Genes: WP_014744461.1

8. Acetylornithine transaminase (ACOTA), EC 2.6.1.11
   N2-Acetyl-L-ornithine + 2-Oxoglutarate ⇌ N-Acetyl-L-glutamate 5-semialdehyde + L-Glutamate  (cytosol)
   Genes: K6J18_RS00135 [WP_014743546_1] or WP_051045535.1

9. N-acetylornithine deacetylase (NACODA)
   N-Acetyl-L-glutamate 5-semialdehyde + H2O → Acetate + L-Glutamate 5-semialdehyde  (cytosol)
   Genes: WP_014746845.1

10. L-glutamate 5-semialdehyde dehydratase (spontaneous) (G5SADs)
   L-Glutamate 5-semialdehyde → 1-Pyrroline-5-carboxylate + H+ + H2O  (cytosol)
   Genes: none (spontaneous)

11. Pyrroline-5-carboxylate reductase (P5CR), EC 1.5.1.2
   1-Pyrroline-5-carboxylate + 2 H+ + NADPH → NADP+ + L-Proline  (cytosol)
   Genes: WP_014743820.1

12. Glutamate 5-kinase (GLU5K), EC 2.7.2.11
   ATP + L-Glutamate → ADP + L-Glutamate 5-phosphate  (cytosol)
   Genes: WP_014746483.1

13. Glutamate-5-semialdehyde dehydrogenase (G5SD), EC 1.2.1.41
   L-Glutamate 5-phosphate + H+ + NADPH → L-Glutamate 5-semialdehyde + NADP+ + Phosphate  (cytosol)
   Genes: WP_014746484.1

14. 2-keto-4-methylthiobutyrate transamination (UNK3), EC 2.6.1.5, 2.6.1.57
   L-Glutamate + 2-keto-4-methylthiobutyrate → 2-Oxoglutarate + L-Methionine  (cytosol)
   Genes: WP_014753141.1

15. 4-aminobutyrate transaminase (ABTA), EC 2.6.1.19
   4-Aminobutanoate + 2-Oxoglutarate → L-Glutamate + Succinic semialdehyde  (cytosol)
   Genes: K6J18_RS00135 [WP_014743546_1] or WP_014745316.1

16. Succinate-semialdehyde dehydrogenase (NAD) (SSALx), EC 1.2.1.24
   H2O + NAD+ + Succinic semialdehyde → 2 H+ + NADH + Succinate  (cytosol)
   Genes: WP_014745818.1 or WP_014753163.1

17. Succinate-semialdehyde dehydrogenase (NADP) (SSALy), EC 1.2.1.79
   H2O + NADP+ + Succinic semialdehyde → 2 H+ + NADPH + Succinate  (cytosol)
   Genes: WP_014745818.1 or WP_014748047.1 or WP_014753163.1 or K6J18_RS23365 [WP_014753181_1]

18. Ornithine transaminase (ORNTA), EC 2.6.1.13
   2-Oxoglutarate + Ornithine → L-Glutamate + L-Glutamate 5-semialdehyde  (cytosol)
   Genes: K6J18_RS00135 [WP_014743546_1]

19. Putrescine Transaminase (PTRCTA), EC 2.6.1.82
   2-Oxoglutarate + Putrescine → 4-Aminobutanal + L-Glutamate  (cytosol)

20. Aminobutyraldehyde dehydrogenase (ABUTD), EC 1.2.1.3
   4-Aminobutanal + H2O + NAD+ → 4-Aminobutanoate + 2 H+ + NADH  (cytosol)
   Genes: WP_014744124.1 or WP_086015170.1

21. Ornithine Decarboxylase (ORNDC), EC 4.1.1.17
   H+ + Ornithine → CO2 + Putrescine  (cytosol)
   Genes: K6J18_RS10130 [WP_041605705_1] or WP_081599003.1

22. Spermidine synthase (SPMS), EC 2.5.1.16
   S-Adenosylmethioninamine + Putrescine → 5-Methylthioadenosine + H+ + Spermidine  (cytosol)
   Genes: WP_014745136.1

23. 5  methylthioadenosine phosphorylase (MTAP), EC 2.4.2.28
   5-Methylthioadenosine + Phosphate → Adenine + 5-Methylthio-5-deoxy-D-ribose 1-phosphate  (cytosol)
   Genes: K6J18_RS05965 [WP_014747750_1]

24. 5-methylthioribose-1-phosphate isomerase (MTRI), EC 5.3.1.23
   5-Methylthio-5-deoxy-D-ribose 1-phosphate ⇌ 5-Methylthio-5-deoxy-D-ribulose 1-phosphate  (cytosol)
   Genes: WP_014747749.1

25. 5-Methylthio-5-deoxy-D-ribulose 1-phosphate dehydratase (MDRPD), EC 4.2.1.109
   5-Methylthio-5-deoxy-D-ribulose 1-phosphate → H2O + 2,3-diketo-5-methylthio-1-phosphopentane  (cytosol)
   Genes: WP_014747227.1

26. 2 3 diketo 5 methylthio 1 phosphopentane degradation reaction (DKMPPD2)
   3 H2O + 2,3-diketo-5-methylthio-1-phosphopentane → Formate + 6 H+ + Phosphate + 2-keto-4-methylthiobutyrate  (cytosol)

27. Adenosylmethionine decarboxylase (ADMDC), EC 4.1.1.50
   S-Adenosyl-L-methionine + H+ → S-Adenosylmethioninamine + CO2  (cytosol)
   Genes: speD [WP_014745137_1]

28. Aminopeptidase (pro-gly) (AMPTASEPG)
   H2O + L-Prolinylglycine → Glycine + L-Proline  (cytosol)
   Genes: WP_014744728.1 or WP_014745363.1 or WP_014746697.1

29. Argininosuccinate synthase (ARGSS), EC 6.3.4.5
   L-Aspartate + ATP + L-Citrulline → AMP + N(omega)-(L-Arginino)succinate + H+ + Diphosphate  (cytosol)
   Genes: WP_014746620.1

30. Argininosuccinate lyase (ARGSL), EC 4.3.2.1
   N(omega)-(L-Arginino)succinate ⇌ L-Arginine + Fumarate  (cytosol)
   Genes: WP_014743646.1

31. L Arginine pyruvate transaminase (ARUH), EC 2.6.1.84
   L-Arginine + Pyruvate ⇌ L-Alanine + 2-Oxoarginine  (cytosol)
   Genes: WP_051045529.1

32. Oxoarginine decarboxylase (OARGDC), EC 4.1.1.75
   H+ + 2-Oxoarginine → CO2 + 4-Guanidinobutanal  (cytosol)

33. 4 Guanidinobutanoate (GDBTALDH), EC 1.2.1.54
   H2O + NAD+ + 4-Guanidinobutanal → 2 H+ + NADH + 4 Guanidinobutanoate  (cytosol)
   Genes: WP_014753174.1

34. 4-Guanidinobutanoate amidinohydrolase (GUDBUTNAH), EC 3.5.3.7
   H2O + 4 Guanidinobutanoate → 4-Aminobutanoate + Urea  (cytosol)
   Genes: WP_014748099.1

35. Carbamoyl-phosphate synthase (glutamine-hydrolysing) (CBPS), EC 6.3.5.5
   2 ATP + L-Glutamine + H2O + Bicarbonate → 2 ADP + Carbamoyl phosphate + L-Glutamate + 2 H+ + Phosphate  (cytosol)
   Genes: carA [WP_014747708_1] or WP_014747709.1 or (carA [WP_014747708_1] and WP_014747709.1)

Genes: K6J18_RS00135, WP_014745316.1, WP_014744124.1, WP_086015170.1, argB, WP_014743874.1, WP_014746845.1, WP_051045535.1, speD, WP_014744461.1, WP_014744728.1, WP_014745363.1, WP_014746697.1, WP_014743646.1, WP_014746620.1, WP_051045529.1, carA, WP_014747709.1, WP_014746484.1, WP_014753174.1, WP_014746483.1, WP_014748099.1, WP_014747227.1, K6J18_RS05965, WP_014747749.1, WP_014745867.1, WP_014747091.1, WP_086015131.1, K6J18_RS10130, WP_081599003.1, WP_014744127.1, WP_014745095.1, WP_014743820.1, WP_014745136.1, WP_014745818.1, WP_014753163.1, WP_014748047.1, K6J18_RS23365, WP_014753141.1